pre-mRNA splicing

Organism: Caenorhabditis elegans
Source: Reactome R-CEL-72163; GO: mRNA splicing, via spliceosome (GO:0000398)

Inferred computationally, by protein orthology, from the curated human pathway; names of forms and residue numbers follow that pathway's proteins.

PMID: 2558966, 30765414, 23222130, 11101529, 24914973, 2963332, 17095540, 9524131, 25555158, 32329775, 17332742, 8608946, 14713954, 28502770, 29301961, 23345524, 20980672, 9701291, 11014198, 9731529, 31409651, 22110043, 14625303, 19536130, 32517083, 11233976, 18593880, 12411573, 26969736, 12414731, 29361316, 21536652, 22961380, 30728453, 2176635, 18322460, 24448447, 20423332, 30602541, 27683217, 26420826, 22365833, 27377154, 22959432, 30315277, 32179686, 28781166, 12176931, 23236153, 21441581, 29360106, 32494006, 9016565, 31794245, 9242493, 28062851, 24304693, 9539711, 11991638, 31815536, 3757028, 30705154, 32717639, 10882114, 12477934, 19165350, 30975767, 19103666, 10454621, 33243851, 16809785

Parent pathway: mRNA Splicing

Steps, following the curated links (steps without a link are placed after those that make their inputs):

Step 1: First catalytic step of mRNA splicing
Equation: Spliceosomal B* complex => Spliceosomal C complex
Compartment: nucleoplasm
Enzyme or catalyst: Spliceosomal B* complex, first spliceosomal transesterification activity
Where:
  Spliceosomal B* complex = complex of mog-3, rsr-1, SKIV2L2 (mtr-4), YJU2 (yju-2), sig-7, cyn-10, capped, methylated, polyadenylated pre-mRNP:CBC complex, syf-2, U5 snRNP (no DDX23,PRPF6,TXNL4A), DHX38 (mog-1), DDX39B (hel-1), cyn-12, U6 snRNA:2Mg2+, gpch-1, ccdc-55, U2 12S snRNP, Ghost homologue of PPIG, PRP19-CDC5L complex, smg-4, cyn-15, Ghost homologue of DDX5, srrt-1, cyn-4, PRP19-CDC5L related complex, aly-3, Core EJC, gad-1, DHX35 (ddx-35), ccdc-12, let-858, Ghost homologue of SRRM2, prp-17, ASAP complex, PSAP complex
  capped, methylated, polyadenylated pre-mRNP:CBC complex = complex of Alternative Splicing Factors, capped, methylated, polyadenylated pre-mRNA:CBC Complex
  Alternative Splicing Factors = any of fust-1, pes-4, ptb-1, rsp-8, nonshuttling SRSFs, shuttling SRSFs, Homologues of HNRNPU, shuttling HNRNPs, Homologues of YBX1, rbm-5
  nonshuttling SRSFs = any of rsp-7, rsp-4, rsp-2, rsp-3
  shuttling SRSFs = any of rsp-3, rsp-6, rsp-2, Homologues of SRSF7
  Homologues of SRSF7 = any of SRSF7 (Y57G11A.5), rsp-5, rsp-6
  Homologues of HNRNPU = any of hrpu-1, tofu-2
  shuttling HNRNPs = any of hrpa-1, Homologues of HNRNPA2B1, Homologues of HNRNPA3, hrpf-2, Homologues of HNRNPF, Homologues of HNRNPH2, hrpk-1, hrpl-1, HNRNPM (ZK616.1), hrpr-1
  Homologues of HNRNPA2B1 = any of HNRNPA2B1 (R05D3.8), hrpa-1, sqd-1
  Homologues of HNRNPA3 = any of HNRNPA3 (R05D3.8), hrpa-1, sqd-1
  Homologues of HNRNPF = any of hrpf-2, hrpf-1
  Homologues of HNRNPH2 = any of hrpf-2, hrpf-1
  Homologues of YBX1 = any of cey-4, cey-1, cey-2, cey-3
  capped, methylated, polyadenylated pre-mRNA:CBC Complex = complex of 3'-polyadenylated, capped pre-mRNA, RNA Polymerase II holoenzyme complex (hyperphosphorylated):TFIIF complex, Cap Binding Complex (CBC)
  RNA Polymerase II holoenzyme complex (hyperphosphorylated):TFIIF complex = complex of TFIIF, RNA Polymerase II holoenzyme complex (hyperphosphorylated)
  TFIIF = complex of gtf-2f2, gtf-2f1
  RNA Polymerase II holoenzyme complex (hyperphosphorylated) = complex of rpb-8, rpb-11, rpb-6, rpb-7, POLR2L (rpb-10), p-S2,S5(CTD)-POLR2A (ama-1), POLR2B (rpb-2), rpb-12, rpb-5, rpb-3, rpb-4, POLR2I (rpb-9)
  p-S2,S5(CTD)-POLR2A (ama-1): with O-phospho-L-serine at 1843, O-phospho-L-serine at 1847, O-phospho-L-serine at 1850, O-phospho-L-serine at 1857, O-phospho-L-serine at 1861, O-phospho-L-serine at 1864, O-phospho-L-serine at 1868, O-phospho-L-serine at 1871, O-phospho-L-serine at 1875, O-phospho-L-serine at 1878, O-phospho-L-serine at 1882, O-phospho-L-serine at 1889, O-phospho-L-serine at 1892, O-phospho-L-serine at 1896, O-phospho-L-serine at 1899, O-phospho-L-serine at 1906, O-phospho-L-serine at 1910, O-phospho-L-serine at 1913, O-phospho-L-serine at 1917, O-phospho-L-serine at 1920, O-phospho-L-serine at 1924, O-phospho-L-serine at 1927, O-phospho-L-serine at 1931, O-phospho-L-serine at 1934
  Cap Binding Complex (CBC) = complex of ncbp-1, NCBP2 (ncbp-2)
  U5 snRNP (no DDX23,PRPF6,TXNL4A) = complex of snrp-40.1, EFTUD2 (eftu-2), snRNP Sm core complex, Ghost homologue of U5 snRNA, SNRNP200 (snrp-200), prp-8
  snRNP Sm core complex = complex of snr-6, snr-2 {symmetric dimethyl-L-arginine at 108, symmetric dimethyl-L-arginine at 112}, snr-7, snr-4, snr-5, snr-1 {2 x monomethylated residue}, snr-3
  snr-3: with 2 x monomethylated residue
  U6 snRNA:2Mg2+ = complex of Ghost homologue of U6 snRNA, 2 Mg2+
  U2 12S snRNP = complex of mog-2, tag-65, ddx-46, rnp-6, rbm-17, snRNP Sm core complex, DHX15 (ddx-15), Ghost homologue of SMNDC1, Homologues of SNRPB2, Ghost homologue of U2 snRNA, phf-5, sap-140
  Homologues of SNRPB2 = any of rnp-2, rnp-3
  PRP19-CDC5L complex = complex of wbp-11, cwc-15, plrg-1, 4 prp-19, bcas-2, CDC5L (cdc-5L), ctnb-1, Ghost homologue of HSPA8, pqbp-1.1
  PRP19-CDC5L related complex = complex of emb-4, SNW1 (skp-1), prcc-1, cyn-1, bud-31, syf-1, syf-3, isy-1, RBM22 (rbm-22), sel-13
  Core EJC = complex of casc-3, Magoh-Y14 complex, eif-4a3(1-411)
  Magoh-Y14 complex = complex of rnp-4, mag-1
  ASAP complex, PSAP complex = any of ASAP complex, PSAP complex
  ASAP complex = complex of acin-1, SAP18 (C16C10.4), rnp-5
  PSAP complex = complex of SAP18 (C16C10.4), pnn-1, rnp-5
  Spliceosomal C complex = complex of mog-3, rsr-1, SKIV2L2 (mtr-4), YJU2 (yju-2), sig-7, mRNA intron lariat, 3'exon:RNA Polymerase II, cyn-10, syf-2, U5 snRNP (no DDX23,PRPF6,TXNL4A), DHX38 (mog-1), DDX39B (hel-1), cyn-12, U6 snRNA:2Mg2+, gpch-1, ccdc-55, U2 12S snRNP, Ghost homologue of PPIG, PRP19-CDC5L complex, smg-4, cyn-15, Ghost homologue of DDX5, srrt-1, cyn-4, Alternative Splicing Factors, PRP19-CDC5L related complex, mRNA 5' exon:CBC complex, aly-3, Core EJC, gad-1, DHX35 (ddx-35), ccdc-12, let-858, Ghost homologue of SRRM2, prp-17, ASAP complex, PSAP complex
  mRNA intron lariat, 3'exon:RNA Polymerase II = complex of Ghost homologue of mRNA intron lariat, 3' exon, RNA Polymerase II holoenzyme complex (hyperphosphorylated):TFIIF complex
  mRNA 5' exon:CBC complex = complex of Ghost homologue of mRNA 5' exon, Cap Binding Complex (CBC)
PMID: 21536652, 30765414, 12176931, 29301961, 20980672, 12411573, 24448447, 11991638, 12414731
Leads to: step 2

Step 2: Formation of the Spliceosomal C* complex
Equation: prp-18 + ATP + DHX8 (mog-5) + sde-2 + sluh-7 + cacn-1 + PRKRIP1 (F37A4.2) + Spliceosomal C complex + FAM50A (C47E8.4) + FAM32A (tass-1) + sacy-1 + STEEP1 (Y66D12A.8) => mog-3 + DHX38 (mog-1) + Pi + YJU2 (yju-2) + gad-1 + DHX35 (ddx-35) + ADP + gpch-1 + ccdc-55 + Spliceosomal C* complex
Compartment: nucleoplasm
Enzyme or catalyst: Spliceosomal C complex, RNA helicase activity (active unit: DHX38 (mog-1)) (EC 3.6.4.13)
Where:
  Spliceosomal C* complex = complex of rsr-1, SKIV2L2 (mtr-4), sig-7, mRNA intron lariat, 3'exon:RNA Polymerase II, cyn-10, syf-2, U5 snRNP (no DDX23,PRPF6,TXNL4A), DDX39B (hel-1), cyn-12, sde-2, U6 snRNA:2Mg2+, cacn-1, Ghost homologue of PPIG, U2 12S snRNP, FAM50A (C47E8.4), PRP19-CDC5L complex, smg-4, cyn-15, prp-18, DHX8 (mog-5), Ghost homologue of DDX5, cyn-4, srrt-1, Alternative Splicing Factors, PRP19-CDC5L related complex, FAM32A (tass-1), sacy-1, mRNA 5' exon:CBC complex, aly-3, STEEP1 (Y66D12A.8), Core EJC, sluh-7, ccdc-12, PRKRIP1 (F37A4.2), let-858, Ghost homologue of SRRM2, prp-17, ASAP complex, PSAP complex
PMID: 30765414, 12411573, 9524131, 11991638, 35385551, 24737827, 28076346, 28076345, 28502770, 12176931, 23345524, 9701291, 29146871
Leads to: step 3

Step 3: Second catalytic step of mRNA splicing
Equation: C9orf78 (T23G11.4) + let-504 + A0A3P6MY32 + Spliceosomal C* complex => Spliceosomal P complex + prp-18 + DDX39B (hel-1) + SKIV2L2 (mtr-4) + sig-7 + cyn-4
Compartment: nucleoplasm
Enzyme or catalyst: Spliceosomal C* complex, second spliceosomal transesterification activity
Where:
  Spliceosomal P complex = complex of C9orf78 (T23G11.4), let-504, cyn-10, syf-2, U5 snRNP (no DDX23,PRPF6,TXNL4A), cyn-12, sde-2, U6 snRNA:2Mg2+, spliced mRNA:EJC:CBC complex:Alternative splicing factor, cacn-1, Ghost homologue of PPIG, FAM50A (C47E8.4), U2 12S snRNP, PRP19-CDC5L complex, cyn-15, DHX8 (mog-5), A0A3P6MY32, Ghost homologue of DDX5, srrt-1, PRP19-CDC5L related complex, FAM32A (tass-1), sacy-1, STEEP1 (Y66D12A.8), Ghost homologue of excised intron containing lariat, sluh-7, ccdc-12, PRKRIP1 (F37A4.2), let-858, Ghost homologue of SRRM2, prp-17
  spliced mRNA:EJC:CBC complex:Alternative splicing factor = complex of Ghost homologue of mRNA spliced exons, RNA Polymerase II holoenzyme complex (hyperphosphorylated):TFIIF complex, EJC, Cap Binding Complex (CBC), Alternative Splicing Factors
  EJC = complex of Core EJC, rsr-1, aly-3, smg-4, ASAP complex, PSAP complex
PMID: 28076346, 23222130, 14625303, 17606899, 28502770, 23345524, 16314458, 30728453, 11014198, 30705154

Step 4: Formation of the Spliceosomal Bact complex
Equation: ATP + Spliceosomal B complex + rnf-113 + gkow-1 + cyn-10 + DHX16 (mog-4) + cyn-4 + PRP19-CDC5L related complex + cyn-16 + cyn-12 + ccdc-12 + let-858 + PRP19-CDC5L complex + eif-4a3(1-411) => wbp-11 + tcer-1 + U4 snRNP + Pi + prp-38 + wbp-4 + ADP + DHX9 (rha-1) + smu-2 + prp-6 + LSM2-8 complex + pqbp-1.1 + ubl-5 + snu-23 + U2AF + smu-1 + dib-1 + Spliceosomal Bact complex
Compartment: nucleoplasm
Enzyme or catalyst: Spliceosomal B complex, RNA helicase activity (active unit: SNRNP200 (snrp-200)) (EC 3.6.4.13)
Where:
  Spliceosomal B complex = complex of rsr-1, SKIV2L2 (mtr-4), wbp-4, DHX9 (rha-1), U5 snRNP, ubl-5, capped, methylated, polyadenylated pre-mRNP:CBC complex, U5 snRNP (no DDX23,PRPF6,TXNL4A), DDX39B (hel-1), U2AF, smu-1, dib-1, RES complex, wbp-11, tcer-1, prp-38, Ghost homologue of DDX5, smu-2, srrt-1, prp-6, U2 snRNP, aly-3, pqbp-1.1, snu-23, mfap-1, Ghost homologue of SRRM2, prp-17, ASAP complex, PSAP complex
  U5 snRNP = complex of snrp-40.1, EFTUD2 (eftu-2), snRNP Sm core complex, Ghost homologue of U5 snRNA, ddx-23, SNRNP200 (snrp-200), dib-1, prp-6, prp-8
  U2AF = complex of uaf-1, uaf-2
  RES complex = complex of rbmx-2, pmlr-1, bud-13
  U2 snRNP = complex of mog-2, SF3A, ddx-46, rbm-17, Homologues of SNRPB2, Ghost homologue of U2 snRNA, sap-140, tag-65, rnp-6, snRNP Sm core complex, DHX15 (ddx-15), Ghost homologue of SMNDC1, SF3B, phf-5
  SF3A = complex of prp-21, repo-1, prp-9
  SF3B = complex of sftb-1, sftb-2, sap-49, Ghost homologue of SF3B6, DDX42 (C46F11.4), teg-4, Ghost homologue of SF3B5
  U4 snRNP = complex of snu-13, PPIH:PRPF4:PRPF3, snRNP Sm core complex, Ghost homologue of U4 snRNA, prp-31
  PPIH:PRPF4:PRPF3 = complex of prp-4, cyn-11, prp-3
  LSM2-8 complex = complex of gut-2, lsm-3, lsm-5, lsm-6, lsm-4, lsm-8, lsm-7
  Spliceosomal Bact complex = complex of SKIV2L2 (mtr-4), gkow-1, cyn-10, capped, methylated, polyadenylated pre-mRNP:CBC complex, U5 snRNP (no DDX23,PRPF6,TXNL4A), cyn-16, DDX39B (hel-1), cyn-12, U6 snRNA:2Mg2+, PRP19-CDC5L complex, RES complex, rnf-113, DHX16 (mog-4), Ghost homologue of DDX5, cyn-4, srrt-1, PRP19-CDC5L related complex, U2 snRNP, aly-3, ccdc-12, mfap-1, let-858, eif-4a3(1-411), SRRM1:SRRM2, prp-17, ASAP complex, PSAP complex
  SRRM1:SRRM2 = complex of rsr-1, Ghost homologue of SRRM2
PMID: 27459055, 30765414, 11101529, 2963332, 8566756, 9539711, 32329775, 29361316, 21536652, 34822310, 20980672, 9671485, 24196718, 33243851, 29360106

Participating genes (166): A0A3P6MY32, C16C10.4, C46F11.4, C47E8.4, F37A4.2, R05D3.8, T23G11.4, Y57G11A.5, Y66D12A.8, ZK616.1, acin-1, aly-3, ama-1, bcas-2, bud-13, bud-31, cacn-1, casc-3, ccdc-12, ccdc-55, cdc-5L, cey-1, cey-2, cey-3, cey-4, ctnb-1, cwc-15, cyn-1, cyn-10, cyn-11, cyn-12, cyn-15, cyn-16, cyn-4, ddx-15, ddx-23, ddx-35, ddx-46, dib-1, eftu-2, eif-4A3, emb-4, fust-1, gad-1, gkow-1, gpch-1, gtf-2F1, gtf-2F2, gut-2, hel-1, hrpa-1, hrpf-1, hrpf-2, hrpk-1, hrpl-1, hrpr-1, hrpu-1, isy-1, let-504, let-858, lsm-3, lsm-4, lsm-5, lsm-6, lsm-7, lsm-8, mag-1, mfap-1, mog-1, mog-2, mog-3, mog-4, mog-5, mtr-4, ncbp-1, ncbp-2, pes-4, phf-5, plrg-1, pmlr-1, pnn-1, pqbp-1.1, prcc-1, prp-17, prp-18, prp-19, prp-21, prp-3, prp-31, prp-38, prp-4, prp-6, prp-8, prp-9, ptb-1, rbm-17, rbm-22, rbm-5, rbmx-2, repo-1, rha-1, rnf-113, rnp-2, rnp-3, rnp-4, rnp-5, rnp-6, rpb-10, rpb-11, rpb-12, rpb-2, rpb-3, rpb-4, rpb-5, rpb-6, rpb-7, rpb-8, rpb-9, rsp-2, rsp-3, rsp-4, rsp-5, rsp-6, rsp-7, rsp-8, rsr-1, sacy-1, sap-140, sap-49, sde-2, sel-13, sftb-1, sftb-2, sig-7, skp-1, sluh-7, smg-4, smu-1, smu-2, snr-1, snr-2, snr-3, snr-4, snr-5, snr-6, snr-7, snrp-200, snrp-40.1, snu-13, snu-23, sqd-1, srrt-1, syf-1, syf-2, syf-3, tag-65, tass-1, tcer-1, teg-4, tofu-2, uaf-1, uaf-2, ubl-5, wbp-11, wbp-4, yju-2